Asparagine biosynthesis in Streptobacillus moniliformis DSM 12112

Genome GCF_000024565.1 (Fusobacteriota); 1 of 2 orthologous groups present.

- AsnA, Asparagine synthetase A (COG2502; EC 6.3.1.1): SMON_RS08050 (WP_012858961.1, 337 aa)
  L-aspartate + NH4(+) + ATP = L-asparagine + AMP + diphosphate + H(+)
Not found in this genome: AsnB (COG0367)
